# Styrene degradation - Paenibacillus hunanensis
KEGG pathway phk00643
Organism: Paenibacillus hunanensis (Prokaryotes > Bacteria > Bacilli > Paenibacillus)
Genes are placed on KEGG's reference pathway by orthology. The organism may not use every step.
Class: Metabolism > Xenobiotics biodegradation and metabolism

Reactions:
* Acrylamide => Acrylic acid. Acrylic acid + Ammonia <=> Acrylamide + H2O (R05551, EC 3.5.1.4). Catalysed by amidase: SK066_16315, SK066_21485.
* 3-Vinylcatechol => 2-Hydroxy-6-oxoocta-2,4,7-trienoate. 3-Vinylcatechol + Oxygen <=> 2-Hydroxy-6-oxoocta-2,4,7-trienoate (R05404, EC 1.13.11.2). Catalysed by catechol 2,3-dioxygenase: SK066_12715.
* 2-Phenylacetamide => Phenylacetic acid. 2-Phenylacetamide + H2O <=> Phenylacetic acid + Ammonia (R02540, EC 3.5.1.4). Catalysed by amidase: SK066_16315, SK066_21485.
